# Carbon fixation in photosynthetic organisms - Geotalea daltonii
KEGG pathway geo00710
Organism: Geotalea daltonii (Prokaryotes > Bacteria > Thermodesulfobacteriota > Geotalea)
Genes are placed on KEGG's reference pathway by orthology. The organism may not use every step.
Class: Metabolism > Energy metabolism

CAM (Crassulacean acid metabolism), dark (module M00168, complete in this genome):
1. Phosphoenolpyruvate + CO2 => Oxaloacetate. Orthophosphate + Oxaloacetate <=> H2O + Phosphoenolpyruvate + CO2 (R00345, EC 4.1.1.31). Catalysed by phosphoenolpyruvate carboxylase: Geob_2515.
2. Oxaloacetate => (S)-Malate. (S)-Malate + NAD+ <=> Oxaloacetate + NADH + H+ (R00342, EC 1.1.1.37). Catalysed by malate dehydrogenase: mdh (Geob_2664).

CAM (Crassulacean acid metabolism), light (module M00169, complete in this genome):
1. (S)-Malate <=> Pyruvate + CO2. (S)-Malate + NADP+ <=> Pyruvate + CO2 + NADPH + H+ (R00216, EC 1.1.1.40). Catalysed by malate dehydrogenase (oxaloacetate-decarboxylating)(NADP+): maeB-2 (Geob_0240), maeB-1 (Geob_2882).
2. Pyruvate => Phosphoenolpyruvate. ATP + Pyruvate + Orthophosphate <=> AMP + Phosphoenolpyruvate + Diphosphate (R00206, EC 2.7.9.1). Catalysed by pyruvate, orthophosphate dikinase: ppdK (Geob_1578).

Reductive pentose phosphate cycle (Calvin cycle) (module M00165, partly present):
1. CO2 + D-Ribulose 1,5-bisphosphate => 3-Phospho-D-glycerate. Reaction R00024. No gene is listed for this step.
2. 3-Phospho-D-glycerate => 3-Phospho-D-glyceroyl phosphate. ATP + 3-Phospho-D-glycerate <=> ADP + 3-Phospho-D-glyceroyl phosphate (R01512, EC 2.7.2.3). Catalysed by phosphoglycerate kinase: pgk (Geob_2898).
3. 3-Phospho-D-glyceroyl phosphate => D-Glyceraldehyde 3-phosphate. D-Glyceraldehyde 3-phosphate + Orthophosphate + NAD+ <=> 3-Phospho-D-glyceroyl phosphate + NADH + H+ (R01061, EC 1.2.1.12). Catalysed by glyceraldehyde 3-phosphate dehydrogenase (phosphorylating): gapB (Geob_1167), Geob_2528, gapA (Geob_2897).
4. D-Glyceraldehyde 3-phosphate <=> Glycerone phosphate (R01015, EC 5.3.1.1). Catalysed by triosephosphate isomerase (TIM): tpi (Geob_2899).
5. D-Glyceraldehyde 3-phosphate + Glycerone phosphate => D-Fructose 1,6-bisphosphate. D-Fructose 1,6-bisphosphate <=> Glycerone phosphate + D-Glyceraldehyde 3-phosphate (R01068, EC 4.1.2.13). Catalysed by fructose-bisphosphate aldolase, class II: Geob_1850.
6. D-Fructose 1,6-bisphosphate => D-Fructose 6-phosphate. D-Fructose 1,6-bisphosphate + H2O <=> D-Fructose 6-phosphate + Orthophosphate (R00762, EC 3.1.3.11). Catalysed by fructose-1,6-bisphosphatase I: fbp (Geob_2766).
7. D-Fructose 6-phosphate + D-Glyceraldehyde 3-phosphate <=> D-Erythrose 4-phosphate + D-Xylulose 5-phosphate (R01067, EC 2.2.1.1). Catalysed by transketolase: tklB-2 (Geob_0666), tklA-2 (Geob_0667), tkt (Geob_1002), tklA-1 (Geob_1367), tklB-1 (Geob_1368).
8. D-Erythrose 4-phosphate + Glycerone phosphate => Sedoheptulose 1,7-bisphosphate. Sedoheptulose 1,7-bisphosphate <=> Glycerone phosphate + D-Erythrose 4-phosphate (R01829, EC 4.1.2.13). Catalysed by fructose-bisphosphate aldolase, class II: Geob_1850.
9. From the product of step 7: D-Erythrose 4-phosphate + D-Fructose 6-phosphate => Sedoheptulose 7-phosphate + D-Glyceraldehyde 3-phosphate. Sedoheptulose 7-phosphate + D-Glyceraldehyde 3-phosphate <=> D-Erythrose 4-phosphate + D-Fructose 6-phosphate (R08575, EC 2.2.1.2). Catalysed by transaldolase: Geob_0911.
10. From the product of step 8: Sedoheptulose 1,7-bisphosphate => Sedoheptulose 7-phosphate. Reaction R01845. No gene is listed for this step.
11. Sedoheptulose 7-phosphate + D-Glyceraldehyde 3-phosphate <=> D-Ribose 5-phosphate + D-Xylulose 5-phosphate (R01641, EC 2.2.1.1). Catalysed by transketolase: tklB-2, tklA-2, tkt, tklA-1, tklB-1.
12. D-Ribose 5-phosphate <=> D-Ribulose 5-phosphate (R01056, EC 5.3.1.6). Catalysed by ribose 5-phosphate isomerase B: rpiB (Geob_2617).
13. From the product of step 11: D-Xylulose 5-phosphate => D-Ribulose 5-phosphate. D-Ribulose 5-phosphate <=> D-Xylulose 5-phosphate (R01529, EC 5.1.3.1). Catalysed by ribulose-phosphate 3-epimerase: rpe (Geob_1092).
14. D-Ribulose 5-phosphate => D-Ribulose 1,5-bisphosphate. Reaction R01523. No gene is listed for this step.

Modules complete in this genome:
- CAM (Crassulacean acid metabolism), dark (M00168)
- CAM (Crassulacean acid metabolism), light (M00169)
